# KEGG_SMALL_SUBUNIT_RIBOSOMAL_PROTEIN_S27E

Organism: Populus trichocarpa
Source: PlantGSEA

small subunit ribosomal protein S27e

Genes (3):
- Potri.001G069100
- Potri.003G161200
- Potri.006G192900
